D-glucarate degradation in Jezberella montanilacus

Class: Carbohydrate acid metabolism. Proteins placed by automatic annotation (unreviewed entries).

Sub-pathway: 2,5-dioxopentanoate from D-glucarate
Step 2 of 2: 5-dehydro-4-deoxyglucarate dehydratase (EC 4.2.1.41). Genes: BCM14_1022 (A0A2T0XL17)
  5-dehydro-4-deoxy-D-glucarate + H(+) = 2,5-dioxopentanoate + CO2 + H2O [RHEA:24608]
